GDP-D-rhamnose biosynthesis

Organism: Synechocystis sp. PCC 6803
Source: Plant Reactome R-SPC-1119428

Inferred computationally, by protein orthology, from the curated rice pathway; names of forms and residue numbers follow that pathway's proteins.

Part of: Carbohydrate metabolism

Steps:

Reaction 1: GDP-mannose 4,6-dehydratase
Equation: GDP-Man [cytosol] => H2O [cytosol] + GDP-4-dehydro-6-deoxy-D-mannose [cytoplasm]
Catalyst: GDP-mannose 4,6-dehydratase [Golgi membrane], GDP-mannose 4,6-dehydratase activity (EC 4.2.1.47)
Where:
  GDP-Man = GDP-alpha-D-mannose(2-)
  GDP-4-dehydro-6-deoxy-D-mannose = GDP-4-dehydro-6-deoxy-alpha-D-mannose
  GDP-mannose 4,6-dehydratase = any of rfbB, rfbD, dfrA
Leads on, in another pathway, to: GDP-L-fucose synthase (in GDP-L-fucose biosynthesis I (from GDP-D-mannose))

Participating genes (3): dfrA, rfbB, rfbD